Pathway: Vancomycin resistance - Burkholderia plantarii ATCC 43733
KEGG pathway bpla01502
Organism: Burkholderia plantarii ATCC 43733 (Prokaryotes > Bacteria > Betaproteobacteria > Burkholderia)
Projected from a reference pathway through KEGG orthologs, so not all of it need apply to this organism.
Class: Human Diseases > Drug resistance: antimicrobial

Vancomycin (VCM) is a glycopeptide antibiotic agent that inhibits the synthesis of peptidolgycan in the production of bacterial cell walls. It is active in most Gram-positive bacteria and acts by binding to the D-Ala-D-Ala C-terminus of pentapeptide, thus blocking the addition of subunits to the peptidoglycan backbone. The resistance to VCM was first described among enterococci in the late 1980s in Europe. Subsequently, vancomycin-resistant enteococci (VRE) have been observed in many countries. The genes encoding resistance are carried on plasmids that can tranfer themselves from cell to cell and on tranponsons that can jump from plamids to the chromosome. Up to now, at least six resistance operon types are characterized, namely VanA, VanB, VanC, VanD, VanE and VanG. The VanA and VanB operons are detected on plasmids or in the chromosome, whereas the rest are found in the chromosome. In addition, Streptomyces, which is non-pathogenic, non-glycopeptide-producing actinomycete, also shows high-level resistance to VCM. In Streptomyces, novel genes (vanK and vanJ) are characterized with no counterparts found in the resistance clusters of pathogenic bacteria. The expression of vancomycin resistance pathway is induced by the VanS-VanR two component system, and D-Ala-D-Lac or D-Ala-D-Ser dipsipeptides are formed in place of D-Ala-D-Ala dipeptide. Thus, VCM cannot bind to pentadepsipeptide[D-Lac] or pentadepsipeptide[D-Ser]. The D-Ala-D-Lac variation shows high levels of resistance to VCM, especially in VanA type, wheras the D-Ala-D-Ser variation shows low levels of resistance. The modified pepidoglycan can interact with cross-linking enzymes (PBPs), thus cell wall is successfully formed.

## Genes
* bpln_1g04360: D-alanine--D-alanine ligase [K01921; EC 6.3.2.4]
* bpln_1g24430: Alanine racemase [K01775; EC 5.1.1.1]
* bpln_2g24030: Alanine racemase [K01775; EC 5.1.1.1]
* bpln_1g04300: UDP-N-acetylmuramoylalanyl-D-glutamyl-2,6-diaminopimelate--D-alanyl-D-alanyl ligase [K01929; EC 6.3.2.10]
* bpln_1g04310: UDP-N-acetylmuramyl pentapeptide phosphotransferase/UDP-N-acetylglucosamine-1-phosphate transferase [K01000; EC 2.7.8.13]
* bpln_1g04340: N-acetylglucosaminyl transferase [K02563; EC 2.4.1.227]
* bpln_2g14500: undecaprenyldiphospho-muramoylpentapeptide beta-N-acetylglucosaminyltransferase [K02563; EC 2.4.1.227]
